Proteasomal Pup-dependent pathway in Gordonia amarae NBRC 15530

Class: Protein degradation. Proteins placed by automatic annotation (unreviewed entries).

Other members. Genes: pup (GOAMR_04_00780, G7GJI5), prcB (GOAMR_04_00790, G7GJI6), prcA (GOAMR_04_00800, G7GJI7), pafA (GOAMR_04_00810, G7GJI8)
